KBase model GCF_000026045.1: Ubiquinone and other terpenoid-quinone biosynthesis
Organism: Natronomonas pharaonis DSM 2160
14 reactions and 10 genes.
The model file names no subsystems; reactions are grouped by the subsystem or pathway that their identifiers have in BiGG, VMH, KEGG or MetaCyc, so a group may be only a fragment of its pathway.

1. L-Tyrosine:2-oxoglutarate aminotransferase, EC 2.6.1.1, 2.6.1.5, 2.6.1.57
   2-Oxoglutarate + L-Tyrosine <-> L-Glutamate + p-hydroxyphenylpyruvate  (cytosol)
   Genes: (NP_RS02070 and NP_RS10885 and NP_RS09950 and NP_RS04150) or (NP_RS10885 and hisC)

2. Chorismate hydroxymutase, EC 5.4.4.2, 5.4.99.6
   Chorismate <-> Isochorismate  (cytosol)
   Genes: NP_RS06725 or NP_RS06725

3. 2-succinyl-5-enolpyruvyl-6-hydroxy-3-cyclohexene-1-carboxylate synthase, EC 2.2.1.9
   2-Oxoglutarate + H+ + Isochorismate -> CO2 + 2-Succinyl-5-enolpyruvyl-6-hydroxy-3-cyclohexene-1-carboxylate  (cytosol)
   Genes: menD

4. 2-succinyl-6-hydroxy-2,4-cyclohexadiene-1-carboxylate synthase, EC 4.2.99.20
   2-Succinyl-5-enolpyruvyl-6-hydroxy-3-cyclohexene-1-carboxylate -> Pyruvate + SHCHC  (cytosol)

5. (1R,6R)-6-hydroxy-2-succinylcyclohexa-2,4-diene-1-carboxylate hydrolyase (2-succinylbenzoate-forming), EC 4.2.1.113
   SHCHC -> H2O + Succinylbenzoate  (cytosol)
   Genes: NP_RS06755

6. O-Succinylbenzoate:CoA ligase (AMP-forming), EC 6.2.1.26
   ATP + CoA + Succinylbenzoate -> PPi + AMP + H+ + Succinylbenzoyl-CoA  (cytosol)
   Genes: menE

7. O-Succinylbenzoyl-CoA 1,4-dihydroxy-2-naphthoate-lyase, EC 4.1.3.36
   Succinylbenzoyl-CoA -> CoA + 1-4-Dihydroxy-2-naphthoate  (cytosol)
   Genes: NP_RS06740

8. 4-(2-carboxyphenyl)-4-oxobutanoyl-CoA dehydratase (cyclizing), EC 4.1.3.36
   H+ + Succinylbenzoyl-CoA -> H2O + 1,4-Dihydroxy-2-naphthoyl-CoA  (cytosol)
   Genes: NP_RS06740

9. rxn03397_c0, EC 2.1.1.201
   S-Adenosyl-L-methionine + 2-Octaprenyl-6-methoxy-1,4-benzoquinone -> S-Adenosyl-homocysteine + H+ + 2-Octaprenyl-3-methyl-6-methoxy-1,4-benzoquinone  (cytosol)

10. 2-Octaprenyl-3-methyl-6-methoxy-1,4-benzoquinone ,NADPH2:oxygen oxidoreductase, EC 1.14.13.-
   NADPH + O2 + H+ + 2-Octaprenyl-3-methyl-6-methoxy-1,4-benzoquinone -> H2O + NADP + 2-Octaprenyl-3-methyl-5-hydroxy-6-methoxy-1,4-benzoquinone  (cytosol)

11. 3-demethylubiquinone-9 3-o-methyltransferase, EC 2.1.1.64
   S-Adenosyl-L-methionine + 2-Octaprenyl-3-methyl-5-hydroxy-6-methoxy-1,4-benzoquinone -> S-Adenosyl-homocysteine + H+ + Ubiquinone-8  (cytosol)

12. all-trans-octaprenyl-diphosphate:4-hydroxybenzoate 3-octaprenyltransferase, EC 2.5.1.-, 2.5.1.39
   4-Hydroxybenzoate + Farnesylfarnesylgeraniol -> PPi + H+ + 3-Octaprenyl-4-hydroxybenzoate  (cytosol)

13. 3-octaprenyl-4-hydroxybenzoate carboxy-lyase, EC 4.1.1.-
   H+ + 3-Octaprenyl-4-hydroxybenzoate -> CO2 + 2-Octaprenylphenol  (cytosol)

14. S-adenosyl-L-methionine:3-(all-trans-octaprenyl)benzene-1,2-diol 2-O-methyltransferase, EC 2.1.1.222
   S-Adenosyl-L-methionine + 2-Octaprenyl-6-hydroxyphenol -> S-Adenosyl-homocysteine + H+ + 2-Octaprenyl-6-methoxyphenol  (cytosol)

Genes: NP_RS06740, NP_RS02070, NP_RS10885, NP_RS09950, NP_RS04150, hisC, menD, menE, NP_RS06725, NP_RS06755